MapMan bin: Phytohormone action > abscisic acid > perception and signalling > perception modulator (SOAR)
Species: Glycine max
Database: MapMan bin assignment (PLAZA 5.0)
Identifier: 11.1.2.7
Parent bin: Phytohormone action > abscisic acid > perception and signalling

Genes assigned to this bin (1):
- LOC100793484 (pentatricopeptide repeat-containing protein At5g11310, mitochondrial)
